A KEGG organism pathway
Organism: Neurospora tetrasperma (Eukaryotes > Fungi > Ascomycetes > Sordariomycetes)
The steps and any description are KEGG's general ones. This genome's genes are matched to them by orthology.

Reactions:
  L-Tryptophan => L-Formylkynurenine. L-Tryptophan + Oxygen <=> L-Formylkynurenine (R00678, EC 1.13.11.52). Catalysed by indoleamine 2,3-dioxygenase: NEUTE1DRAFT_43213 (NEUTE1DRAFT43213), NEUTE1DRAFT_76034 (NEUTE1DRAFT76034), NEUTE1DRAFT_86563 (NEUTE1DRAFT86563).
  L-Kynurenine => 3-Hydroxy-L-kynurenine. L-Kynurenine + Oxygen + NADPH + H+ <=> 3-Hydroxy-L-kynurenine + NADP+ + H2O (R01960, EC 1.14.13.9). Catalysed by kynurenine 3-monooxygenase: NEUTE1DRAFT_66569 (NEUTE1DRAFT66569).
  3-Hydroxy-L-kynurenine => 3-Hydroxyanthranilate. 3-Hydroxy-L-kynurenine + H2O <=> 3-Hydroxyanthranilate + L-Alanine (R02668, EC 3.7.1.3). Catalysed by kynureninase: NEUTE1DRAFT_145950 (NEUTE1DRAFT145950), NEUTE1DRAFT_82447 (NEUTE1DRAFT82447).
  5-Hydroxy-L-tryptophan => Serotonin. 5-Hydroxy-L-tryptophan <=> Serotonin + CO2 (R02701, EC 4.1.1.28). Catalysed by aromatic-L-amino-acid/L-tryptophan decarboxylase: NEUTE1DRAFT_128600 (NEUTE1DRAFT128600).
  L-Tryptophan => Tryptamine. L-Tryptophan <=> Tryptamine + CO2 (R00685, EC 4.1.1.105, 4.1.1.28). Catalysed by aromatic-L-amino-acid/L-tryptophan decarboxylase: NEUTE1DRAFT_128600.
  3-Hydroxyanthranilate => Cinnavalininate. 2 3-Hydroxyanthranilate + 4 Oxygen <=> Cinnavalininate + 2 Superoxide + 2 Hydrogen peroxide + 2 H+ (R02670, EC 1.11.1.21, 1.11.1.6). Catalysed by catalase: NEUTE1DRAFT_145886 (NEUTE1DRAFT145886), NEUTE1DRAFT_63531 (NEUTE1DRAFT63531), NEUTE1DRAFT_64217 (NEUTE1DRAFT64217); catalase-peroxidase: NEUTE1DRAFT_86594 (NEUTE1DRAFT86594).
  Indole-3-acetaldehyde => Indole-3-acetate. Indole-3-acetaldehyde + NAD+ + H2O <=> Indole-3-acetate + NADH + H+ (R02678, EC 1.2.1.3). Catalysed by aldehyde dehydrogenase (NAD+): NEUTE1DRAFT_124368 (NEUTE1DRAFT124368), NEUTE1DRAFT_42209 (NEUTE1DRAFT42209), NEUTE1DRAFT_65925 (NEUTE1DRAFT65925).
  L-Tryptophan => Indolepyruvate. L-Tryptophan + H2O + Oxygen <=> Indolepyruvate + Ammonia + Hydrogen peroxide (R00677, EC 1.4.3.2). Catalysed by L-amino-acid oxidase: NEUTE1DRAFT_76687 (NEUTE1DRAFT76687).
  (Indol-3-yl)acetamide => Indole-3-acetate. (Indol-3-yl)acetamide + H2O <=> Indole-3-acetate + Ammonia (R03096, EC 3.5.1.4). Catalysed by amidase: NEUTE1DRAFT_146945 (NEUTE1DRAFT146945), NEUTE1DRAFT_80270 (NEUTE1DRAFT80270).
  3-Indoleacetonitrile => Indole-3-acetate. 3-Indoleacetonitrile + 2 H2O <=> Indole-3-acetate + Ammonia (R03093, EC 3.5.5.1). Catalysed by nitrilase: NEUTE1DRAFT_117501 (NEUTE1DRAFT117501), NEUTE1DRAFT_82398 (NEUTE1DRAFT82398).
  L-Formylkynurenine => Formylanthranilate. L-Formylkynurenine + H2O <=> Formylanthranilate + L-Alanine (R03936, EC 3.7.1.3). Catalysed by kynureninase: NEUTE1DRAFT_145950, NEUTE1DRAFT_82447.
  L-Kynurenine => Anthranilate. L-Kynurenine + H2O <=> Anthranilate + L-Alanine (R00987, EC 3.7.1.3). Catalysed by kynureninase: NEUTE1DRAFT_145950, NEUTE1DRAFT_82447.
  L-Kynurenine => 4-(2-Aminophenyl)-2,4-dioxobutanoate. L-Kynurenine + 2-Oxoglutarate <=> 4-(2-Aminophenyl)-2,4-dioxobutanoate + L-Glutamate (R01956, EC 2.6.1.7). Catalysed by kynurenine aminotransferase: NEUTE1DRAFT_84478 (NEUTE1DRAFT84478).
  3-Hydroxy-L-kynurenine => 4-(2-Amino-3-hydroxyphenyl)-2,4-dioxobutanoate. 3-Hydroxy-L-kynurenine + 2-Oxoglutarate <=> 4-(2-Amino-3-hydroxyphenyl)-2,4-dioxobutanoate + L-Glutamate (R04171, EC 2.6.1.7). Catalysed by kynurenine aminotransferase: NEUTE1DRAFT_84478.
  2-Oxoadipate => Glutaryl-CoA. 2-Oxoadipate + CoA + NAD+ <=> Glutaryl-CoA + CO2 + NADH + H+ (R01933, EC 1.2.1.-). Catalysed by dihydrolipoyl dehydrogenase: NEUTE1DRAFT_85959 (NEUTE1DRAFT85959); 2-oxoglutarate dehydrogenase E2 component (dihydrolipoamide succinyltransferase): NEUTE1DRAFT_67189 (NEUTE1DRAFT67189).
  Glutaryl-CoA => Crotonoyl-CoA. Glutaryl-CoA + Electron-transferring flavoprotein <=> Crotonoyl-CoA + Reduced electron-transferring flavoprotein + CO2 (R02488, EC 1.3.8.6). Catalysed by glutaryl-CoA dehydrogenase: NEUTE1DRAFT_86191 (NEUTE1DRAFT86191).
  Crotonoyl-CoA => (S)-3-Hydroxybutanoyl-CoA. (S)-3-Hydroxybutanoyl-CoA <=> Crotonoyl-CoA + H2O (R03026, EC 4.2.1.17). Catalysed by enoyl-CoA hydratase: NEUTE1DRAFT_121907 (NEUTE1DRAFT121907).
  Acetoacetyl-CoA => Acetyl-CoA. 2 Acetyl-CoA <=> CoA + Acetoacetyl-CoA (R00238, EC 2.3.1.9). Catalysed by acetyl-CoA C-acetyltransferase: NEUTE1DRAFT_150487 (NEUTE1DRAFT150487), NEUTE1DRAFT_78625 (NEUTE1DRAFT78625).
  5-Hydroxy-L-tryptophan => 5-Hydroxy-N-formylkynurenine. 5-Hydroxy-L-tryptophan + Oxygen <=> 5-Hydroxy-N-formylkynurenine (R02702, EC 1.13.11.52). Catalysed by indoleamine 2,3-dioxygenase: NEUTE1DRAFT_43213, NEUTE1DRAFT_76034, NEUTE1DRAFT_86563.
  5-Hydroxykynurenine => 5-Hydroxykynurenamine. 5-Hydroxykynurenamine + CO2 <=> 5-Hydroxykynurenine (R04909, EC 4.1.1.28). Catalysed by aromatic-L-amino-acid/L-tryptophan decarboxylase: NEUTE1DRAFT_128600.
  5-Hydroxyindoleacetaldehyde => 5-Hydroxyindoleacetate. 5-Hydroxyindoleacetaldehyde + NAD+ + H2O <=> 5-Hydroxyindoleacetate + H+ + NADH (R04903, EC 1.2.1.3). Catalysed by aldehyde dehydrogenase (NAD+): NEUTE1DRAFT_124368, NEUTE1DRAFT_42209, NEUTE1DRAFT_65925.
  Serotonin => Formyl-5-hydroxykynurenamine. Serotonin + Oxygen <=> Formyl-5-hydroxykynurenamine (R02909, EC 1.13.11.52). Catalysed by indoleamine 2,3-dioxygenase: NEUTE1DRAFT_43213, NEUTE1DRAFT_76034, NEUTE1DRAFT_86563.
  Melatonin => Formyl-N-acetyl-5-methoxykynurenamine. Melatonin + Oxygen <=> Formyl-N-acetyl-5-methoxykynurenamine (R03628, EC 1.13.11.52). Catalysed by indoleamine 2,3-dioxygenase: NEUTE1DRAFT_43213, NEUTE1DRAFT_76034, NEUTE1DRAFT_86563.
  Melatonin => 6-Hydroxymelatonin. Melatonin + [Reduced NADPH---hemoprotein reductase] + Oxygen <=> 6-Hydroxymelatonin + [Oxidized NADPH---hemoprotein reductase] + H2O (R03629, EC 1.14.14.1). Catalysed by cytochrome P450 / NADPH-cytochrome P450 reductase: NEUTE1DRAFT_145879 (NEUTE1DRAFT145879).

Name of this pathway: Tryptophan metabolism - Neurospora tetrasperma
KEGG pathway nte00380
Class: Metabolism > Amino acid metabolism
